# Bacterial secretion system - Agromyces protaetiae
KEGG pathway agf03070
Organism: Agromyces protaetiae (Prokaryotes > Bacteria > Actinomycetota > Agromyces)
Derived from the reference map by orthology, which does not show that the pathway is active here.
Only part of this genome's gene assignments is listed here.
Class: Environmental Information Processing > Membrane transport

Genes:
  secA (ET445_15595): preprotein translocase subunit SecA [K03070; EC 7.4.2.8]
  secD (ET445_11670): preprotein translocase subunit SecD [K03072]
  secE (ET445_01350): preprotein translocase subunit SecE [K03073]
  secF (ET445_11675): preprotein translocase subunit SecF [K03074]
  secG (ET445_11995): preprotein translocase subunit SecG [K03075]
  secY (ET445_07245): preprotein translocase subunit SecY [K03076]
  ET445_10955: signal recognition particle protein [K03106; EC 3.6.5.4]
  ftsY (ET445_10945): fused signal recognition particle receptor [K03110]
  tatA (ET445_12505): twin-arginine translocase TatA/TatE family subunit [K03116]
  tatC (ET445_12510): sec-independent protein translocase protein TatC [K03118]
  yajC (ET445_11665): preprotein translocase subunit YajC [K03210]
